A KEGG organism pathway
Organism: Secundilactobacillus paracollinoides (Prokaryotes > Bacteria > Bacilli > Secundilactobacillus)
The steps and any description are KEGG's general ones. This genome's genes are matched to them by orthology.

## Reactions
  L-Leucine <=> 4-Methyl-2-oxopentanoate. L-Leucine + 2-Oxoglutarate <=> 4-Methyl-2-oxopentanoate + L-Glutamate (R01090, EC 2.6.1.42). Catalysed by branched-chain amino acid aminotransferase: AYR62_03760.
  Enzyme N6-(dihydrolipoyl)lysine => Enzyme N6-(lipoyl)lysine. Enzyme N6-(dihydrolipoyl)lysine + NAD+ <=> Enzyme N6-(lipoyl)lysine + NADH + H+ (R07618, EC 1.8.1.4). Catalysed by dihydrolipoyl dehydrogenase: AYR62_04630.
  (2S,3S)-3-Hydroxy-2-methylbutanoyl-CoA <=> 2-Methylacetoacetyl-CoA. (2S,3S)-3-Hydroxy-2-methylbutanoyl-CoA + NAD+ <=> 2-Methylacetoacetyl-CoA + NADH + H+ (R04203, EC 1.1.1.35). Catalysed by 3-hydroxyacyl-CoA dehydrogenase: AYR62_13845, AYR62_01865, AYR62_03065.
  Acetyl-CoA <=> Acetoacetyl-CoA. 2 Acetyl-CoA <=> CoA + Acetoacetyl-CoA (R00238, EC 2.3.1.9). Catalysed by acetyl-CoA C-acetyltransferase: AYR62_14420.
  Acetyl-CoA + Acetoacetyl-CoA => (S)-3-Hydroxy-3-methylglutaryl-CoA. (S)-3-Hydroxy-3-methylglutaryl-CoA + CoA <=> Acetyl-CoA + H2O + Acetoacetyl-CoA (R01978, EC 2.3.3.10). Catalysed by hydroxymethylglutaryl-CoA synthase: AYR62_04870.
  (S)-3-Hydroxyisobutyrate <=> (S)-Methylmalonate semialdehyde. (S)-3-Hydroxyisobutyrate + NAD+ <=> (S)-Methylmalonate semialdehyde + NADH + H+ (R05066, EC 1.1.1.31). Catalysed by 3-hydroxyisobutyrate dehydrogenase: AYR62_09190.
  L-Valine <=> 3-Methyl-2-oxobutanoic acid. L-Valine + 2-Oxoglutarate <=> 3-Methyl-2-oxobutanoic acid + L-Glutamate (R01214, EC 2.6.1.42). Catalysed by branched-chain amino acid aminotransferase: AYR62_03760.
  L-Isoleucine <=> (S)-3-Methyl-2-oxopentanoic acid. L-Isoleucine + 2-Oxoglutarate <=> (S)-3-Methyl-2-oxopentanoic acid + L-Glutamate (R02199, EC 2.6.1.42). Catalysed by branched-chain amino acid aminotransferase: AYR62_03760.

Name of this pathway: Valine, leucine and isoleucine degradation - Secundilactobacillus paracollinoides
KEGG pathway lpd00280
Class: Metabolism > Amino acid metabolism
